# Citrate cycle (TCA cycle) - Mycoplasmopsis caviae
KEGG pathway mcav00020
Organism: Mycoplasmopsis caviae (Prokaryotes > Bacteria > Mycoplasmatota > Mycoplasmopsis)
Derived from the reference map by orthology, which does not show that the pathway is active here.
Only part of this genome's gene assignments is listed here.
Class: Metabolism > Carbohydrate metabolism

## Reactions
- Enzyme N6-(dihydrolipoyl)lysine <=> Enzyme N6-(lipoyl)lysine. Enzyme N6-(dihydrolipoyl)lysine + NAD+ <=> Enzyme N6-(lipoyl)lysine + NADH + H+ (R07618, EC 1.8.1.4). Catalysed by dihydrolipoyl dehydrogenase: lpdA (NPA07_01540).
- Pyruvate + Thiamin diphosphate => 2-(alpha-Hydroxyethyl)thiamine diphosphate. Pyruvate + Thiamin diphosphate <=> 2-(alpha-Hydroxyethyl)thiamine diphosphate + CO2 (R00014, EC 1.2.4.1). Catalysed by pyruvate dehydrogenase E1 component subunit alpha: pdhA (NPA07_01525); pyruvate dehydrogenase E1 component subunit beta: NPA07_01530.
- 2-(alpha-Hydroxyethyl)thiamine diphosphate + Enzyme N6-(lipoyl)lysine <=> [Dihydrolipoyllysine-residue acetyltransferase] S-acetyldihydrolipoyllysine + Thiamin diphosphate (R03270, EC 1.2.4.1). Catalysed by pyruvate dehydrogenase E1 component subunit alpha: pdhA; pyruvate dehydrogenase E1 component subunit beta: NPA07_01530.
